Cellular respiration > oxidative phosphorylation > ATP synthase complex > assembly > chaperone (ATP12)
Medicago truncatula, MapMan bin assignment (PLAZA 5.0)

Identifier: 2.4.6.3.3
Parent bin: Cellular respiration > oxidative phosphorylation > ATP synthase complex > assembly

Genes assigned to this bin (1):
- Medtr0018s0290
